# Phytohormone action > brassinosteroid > biosynthesis > steroid 3-dehydrogenase (CPD)

Organism: Tripterygium wilfordii
Source: MapMan bin assignment (PLAZA 5.0)

Genes assigned to this bin (2):
- TWI09G1590
- TWI73G1188

Identifier: 11.3.1.2
Parent bin: Phytohormone action > brassinosteroid > biosynthesis
